Hypericibacter-adhaerens (paromita98/RECONSTRUCTION-OF-GENOME-SCALE-METABOLIC-MODEL): epoxysqualene biosynthesis
Organism: Hypericibacter adhaerens
3 reactions and 2 genes.

1. Farnesyl-diphosphate:farnesyl-diphosphate farnesyltransferase, EC 2.5.1.21
   2 Farnesyldiphosphate → PPi + H+ + Presqualene diphosphate  (cytosol)
   Genes: NZ_CP042582_1_493911_494702 or NZ_CP042582_1_496297_497079
   KEGG R00702; MetaNetX MNXR103264

2. presqualene-diphosphate diphosphate-lyase (reducing, squalene-forming), EC 2.5.1.21
   NADPH + Presqualene diphosphate → PPi + NADP + Supraene  (cytosol)
   Genes: NZ_CP042582_1_493911_494702 or NZ_CP042582_1_496297_497079
   KEGG R02872; MetaNetX MNXR104539

3. Squalene synthase, EC 2.5.1.21
   NADPH + 2 Farnesyldiphosphate → 2 PPi + H+ + NADP + Supraene  (cytosol)
   Genes: NZ_CP042582_1_493911_494702 or NZ_CP042582_1_496297_497079
   KEGG R06223; MetaNetX MNXR104529

Genes: NZ_CP042582_1_493911_494702, NZ_CP042582_1_496297_497079